# Ntsr1
Organism: Rattus norvegicus (translated from human by orthology)
Identifier: P20789
Protein name: Neurotensin receptor type 1

Regulation collected from pathway and interaction resources:
- A6IGA8 activates Ntsr1 [CellChatDB, CellPhoneDB, CellTalkDB, DIP, EMBRACE, Fantom5, Guide2Pharma, HINT, HPMR, HPRD, Lit-BM-17, Ramilowski2015, SIGNOR, STRING, Wang, connectomeDB2020, iTALK, scConnect; PMID 10930533, 11559354, 11723247, 11811984, 1331689, 16087676, 1694443, 17620610, 23140271, 31945771, 23597562]
- Grk2 activates Ntsr1 [SIGNOR; PMID 26120872]
- Grk5 activates Ntsr1 [SIGNOR; PMID 26120872]
- A0A0G2JSI8 regulates transcription of Ntsr1 [HTRIdb; PMID 20610535]
- A6IXY6 regulates transcription of Ntsr1 [PAZAR; PMID 16299383]
- Ctnnb1 induces transcription of Ntsr1 [TFactS; PMID 16299383]